# Frmd8
Organism: Mus musculus (translated from human by orthology)
Evidence: text mining, prediction, high-throughput screens or automatic expansion of pathway diagrams; not curated as such by hand
Identifier: Q3UFK8
Protein name: FERM domain-containing protein 8

Text-mined or predicted regulation:
Transcription factors without a cited paper, each regulates transcription of Frmd8: Cebpa, Ctcf, E2f1, Egr1, Esr1, Ets1, Fos, Foxa1, Gata2, Hnf4a, Mitf, Stat1, Tal1, Tfap2c, Tp53, Znf263 [PAZAR, DoRothEA confidence D]; E2f4 [ARACNe-GTEx, PAZAR, DoRothEA confidence D]; Irf9, Srebf2 [ReMap, DoRothEA confidence D]